L-tryptophan biosynthesis in Pseudooceanicola nitratireducens

Class: Amino-acid biosynthesis. Proteins placed by automatic annotation (unreviewed entries).

Sub-pathway: L-tryptophan from chorismate
Step 1 of 5: anthranilate synthase (EC 4.1.3.27). Genes: SAMN05421762_1708 (A0A1I1L003)
  chorismate + L-glutamine = anthranilate + pyruvate + L-glutamate + H(+) [RHEA:21732]
Step 2 of 5: anthranilate phosphoribosyltransferase (EC 2.4.2.18). Genes: trpD (SAMN05421762_2268, A0A1I1M6D1)
  N-(5-phospho-beta-D-ribosyl)anthranilate + diphosphate = 5-phospho-alpha-D-ribose 1-diphosphate + anthranilate [RHEA:11768]
Step 3 of 5: phosphoribosylanthranilate isomerase (EC 5.3.1.24). Genes: trpF (SAMN05421762_0668, A0A1I1IN86)
  N-(5-phospho-beta-D-ribosyl)anthranilate = 1-(2-carboxyphenylamino)-1-deoxy-D-ribulose 5-phosphate [RHEA:21540]
Step 4 of 5: indole-3-glycerol-phosphate synthase (EC 4.1.1.48). Genes: trpC (SAMN05421762_2270, A0A1I1M5J5)
  1-(2-carboxyphenylamino)-1-deoxy-D-ribulose 5-phosphate + H(+) = (1S,2R)-1-C-(indol-3-yl)glycerol 3-phosphate + CO2 + H2O [RHEA:23476]
Step 5 of 5: tryptophan synthase (EC 4.2.1.20). Genes: trpB (SAMN05421762_0693, A0A1I1IJU3), trpA (SAMN05421762_0701, A0A1I1IKN7)
  (1S,2R)-1-C-(indol-3-yl)glycerol 3-phosphate + L-serine = D-glyceraldehyde 3-phosphate + L-tryptophan + H2O [RHEA:10532]
